D-mannose degradation

Organism: Cajanus Cajan
Source: PigeonpeaCyc enzyme list, placed on PMN pathways by enzyme name (computationally predicted pathway/genome database)

Reaction steps:
1. an [HPr protein]-Nπ-phospho-L-histidine [in] + D-mannopyranose [out] => D-mannopyranose 6-phosphate [in] + an [HPr]-L-histidine [in] (EC 2.7.1.191; TRANS-RXN-165; location: inner membrane (sensu Gram-negative Bacteria))
   no enzyme is linked to this step in the database
2. D-mannopyranose 6-phosphate <=> β-D-fructofuranose 6-phosphate (EC 5.3.1.8; MANNPISOM-RXN)
   enzyme: mannose-6-phosphate isomerase, encoded by CAJAN_14469.1, CAJAN_34448.1

Genes (2): CAJAN_14469.1, CAJAN_34448.1

Identifier: MANNCAT-PWY
Pathway class: D-Mannose-Degradation
Linked pathways: β-D-fructofuranose 6-phosphate -> glycolysis II (from fructose 6-phosphate)
Evidence in the reference record: experimental

Summary (from the reference record of this pathway):
Note: The existence of this pathway has been computationally predicted in more than one plant species. The set of predicted target species can be identified by clicking on the computer icon in the upper right corner of the pathway page and reading the CURATOR11 references. Preliminary reviews by PMN curators, based on various criteria, indicate that the pathway might be relevant in the predicted target species. Nevertheless, experimental evidence to support the existence of this pathway in these species was not found through a literature scan. General Information: There is no convincing evidence for the occurence of free mannose in plants other than during the breakdown of reserve mannans of seeds and the storage mannans of certain vegetative organs. Release of free mannose from storage polymers requires the cooperative activity of α-glycosidases, β-mannanases and β-mannosidases (for review, see ). Nevertheless, D-mannose is a common constituent of carbohydrates and glycoproteins in the cell wall. Following a study of two hexokinases (HKs) in spinach (hexokinases I and II), which were shown to have very low apparent Km values for mannose and high mannokinase activity, it was postulated that those enzymes might contribute to an apparent lack of free mannose in green leaves. In general, mannose is transported into the cell and phosphorylated by HK with an efficiency comparable to glucose. However, the metabolism of α-D-mannose 6-phosphate by either hexose phosphate isomerase (as depicted in this pathway; EC 5.3.1.8) or hexose-6-phosphate dehydrogenase is inefficient (for review, see [PMID 7827498]).
